EMBL GEMs Geodermatophilus taihuensis DSM 45962: genome-scale metabolic model of Geodermatophilus taihuensis DSM 45962
Built automatically with CarveMe from the RefSeq genome (Machado et al. 2018, PMID 30192979).

The model has 1465 reactions, 1046 metabolites and 882 genes. Metabolites by compartment: cytosol 764, extracellular space 146, periplasm 136.
The model file names no subsystems; reactions are grouped by the subsystem or pathway that their identifiers have in BiGG, VMH, KEGG or MetaCyc, so a group may be only a fragment of its pathway.

Subsystems (reactions, genes):
- Exchange and demand reactions: 147, 0
- Cofactor and Prosthetic Group Biosynthesis: 120, 106
- Alternate Carbon Metabolism: 98, 91
- Nucleotide Salvage Pathway: 97, 69
- Transport, Inner Membrane: 92, 62
- Transport: 90, 71
- Glycerophospholipid metabolism: 79, 19
- Cell Envelope Biosynthesis: 68, 44
- Membrane Lipid Metabolism: 47, 31
- Transport, Outer Membrane Porin: 40, 1
- Transport, extracellular: 34, 20
- Arginine and proline metabolism: 30, 26
- Inorganic Ion Transport and Metabolism: 28, 25
- Reactions with no subsystem: 22, 15
- Tyrosine, Tryptophan, and Phenylalanine Metabolism: 22, 23
- Purine and Pyrimidine Biosynthesis: 21, 26
- Methionine Metabolism: 20, 16
- Glycolysis / Gluconeogenesis: 20, 30
- Valine, leucine, and isoleucine metabolism: 17, 14
- Folate Metabolism: 15, 18
- Threonine and Lysine Metabolism: 14, 19
- Oxidative Phosphorylation: 14, 21
- Citric Acid Cycle: 11, 12
- Histidine metabolism: 11, 14
- Pyruvate metabolism: 10, 15
- Murein Recycling: 10, 6
- Carbohydrates and related molecules: 10, 5
- Pentose phosphate pathway: 10, 10
- Murein Biosynthesis: 10, 5
- Transport, Outer Membrane: 9, 1
- Cysteine Metabolism: 9, 18
- Glycine and Serine Metabolism: 9, 11
- 4 hydroxyphenylacetate catabolism: 7, 5
- Aromatic Compounds Degradation, B Ketoadipate pathway: 7, 9
- Phosphate and sulfur: 7, 1
- Anaplerotic Reactions: 7, 8
- Lysine metabolism: 6, 6
- Fatty Acid Metabolism: 6, 3
- Sulfur metabolism: 6, 3
- Xylan Metabolism: 6, 2
- Nucleotides and nucleic acids: 5, 2
- Lipids: 5, 4
- Alanine and Aspartate Metabolism: 5, 7
- Methylglyoxal Metabolism: 5, 13
- PHAs Metabolism: 4, 1
- Vitamins and Cofactor Biosynthesis: 4, 4
- Butanoate metabolism: 4, 3
- TCA cycle: 4, 4
- Redox Metabolism: 4, 6
- Nitrogen metabolism: 4, 5
- Starch and sucrose metabolism: 4, 5
- Polyprenyl Metabolism: 4, 1
- Amino acids and related molecules: 4, 3
- Central Metabolism: 4, 8
- Aromatic Acid Breakdown: 3, 5
- Fatty Acid Degradation: 3, 6
- Nucleotide Metabolism: 3, 3
- Amino Acid Metabolism: 3, 5
- Glycerolipid metabolism: 3, 4
- Other Amino Acid Metabolism: 3, 2
- Membrane bioenergetics: 3, 1
- Pyrimidine metabolism: 3, 2
- Valine, leucine and isoleucine degradation: 3, 4
- Fatty acid activation: 3, 5
- Putative Transporters: 3, 0
- Galactose metabolism: 3, 1
- Glyoxylate Metabolism: 3, 3
- Glycine, serine, alanine, and threonine metabolism: 3, 3
- Propanoate metabolism: 2, 8
- Nucleotides: 2, 3
- Purine synthesis: 2, 1
- Glycine, serine and threonine metabolism: 2, 5
- Aromatic Compound degradation: 2, 1
- Riboflavin metabolism: 2, 3
- Fructose and mannose metabolism: 2, 2
- Glucan Metabolism: 2, 1
- Glutamate metabolism: 2, 3
- Glyoxylate and dicarboxylate metabolism: 2, 3
- Purine metabolism: 2, 2
- Glutathione metabolism: 2, 3
- Channel-type facilitator: 2, 5
- Sugar Metabolism: 2, 2
- NAD Metabolism: 2, 1
- Biomass and maintenance functions: 2, 4
- Gluconeogenesis: 2, 4
- Respiration: 2, 2
- Cofactor Metabolism: 2, 2
- Benzoate degradation: 1, 3
- Aminosugars metabolism: 1, 1
- Pyruvate Met: 1, 1
- IMP Biosynthesis: 1, 3
- Ubiquinone Biosynthesis: 1, 1
- beta-Alanine metabolism: 1, 0
- ATP-driven transport: 1, 3
- Alternate Carbon and Nitrogen source, Amines and Polyamines Metabolism: 1, 4
- Other function: 1, 1
- Folate biosynthesis: 1, 0
- Phenylacetyl-CoA pathway: 1, 4
- Respiratory chain: 1, 2
- One carbon pool by folate: 1, 2
- Membrane Metabolism: 1, 0
- Tyrosine metabolism: 1, 1
- Terpenoid backbone biosynthesis: 1, 1
- Laminarine Metabolism: 1, 1
- Photosynthesis: 1, 1
- Inositol phosphate metabolism: 1, 1
- 1 2 Propanediol Catabolism: 1, 0
- Wood Ljungadhl Pathway: 1, 0
- Energy Metabolism: 1, 1
- Nicotinate and nicotinamide metabolism: 1, 1
- Other: 1, 0
- Photorespiration/Glyoxylate Degredation: 1, 0
- Phenylalanine metabolism: 1, 5
- CoA Biosynthesis: 1, 1
- Vitamin B6 metabolism: 1, 2
- Pentose and glucuronate interconversions: 1, 1
- PEP-dependent transporter: 1, 0
- Secondary transporters: 1, 0
- Alanine, aspartate and glutamate metabolism: 1, 0
- Oxidoreduction of electron transfer metabolites: 1, 1
- SUC transport: 1, 0
- Cofactor and Prosthetic Group Metabolism: 1, 4
- Thiamine metabolism: 1, 1
- Tryptophan metabolism: 1, 3
- Aminosugar metabolism: 1, 1
- UREA CYCLE: 1, 3

Biomass reaction Biomass reaction: 0.000215957 10-Formyltetrahydrofolate + 0.497466 L-Alanine + 0.000215957 S-Adenosyl-L-methionine + 0.286451 L-Arginine + 0.233442 L-Asparagine + 0.233442 L-Aspartate + 52.4155 ATP + 0.00504062 Calcium + 0.00504062 Chloride + 0.000557809 Coenzyme A + 9.68419e-05 Co2+ + 0.129292 CTP + 0.000686609 Cu2+ + 0.0886878 L-Cysteine + 0.0253397 DATP + 0.0261638 DCTP + 0.0261638 DGTP + 0.0253397 DTTP + 0.000215957 Flavin adenine dinucleotide oxidized + 0.00650293 Fe2+ + 0.00756142 Fe3+ + 0.254849 L-Glutamine + 0.254849 L-Glutamate + 0.59329 Glycine + 0.208303 GTP + 47.0666 H2O + 0.0917461 L-Histidine + 0.281354 L-Isoleucine + 0.189029 Potassium + 0.436303 L-Leucine + 0.332324 L-Lysine + 0.148832 L-Methionine + 0.00840103 Magnesium + 0.000215957 5,10-Methylenetetrahydrofolate + 0.000669178 Mn2+ + 9.68419e-05 Menaquinol 8 + 0.00177318 Nicotinamide adenine dinucleotide + 0.000432883 Nicotinamide adenine dinucleotide phosphate + 0.179414 L-Phenylalanine + 0.214074 L-Proline + 0.000215957 Pyridoxal 5'-phosphate + 0.000215957 Riboflavin + 0.208977 L-Serine + 0.004201 Sulfate + 0.000215957 5,6,7,8-Tetrahydrofolate + 0.000215957 Thiamine diphosphate + 0.245675 L-Threonine + 0.0550478 L-Tryptophan + 0.133541 L-Tyrosine + 0.0968419 Undecaprenyl-diphospho-N-acetylmuramoyl-(N-acetylglucosamine)-L-ala-D-glu-meso-2,6-diaminopimeloyl-D-ala-D-ala + 0.139553 UTP + 0.409798 L-Valine + 0.000330231 Zinc => 52.2462 ADP + 52.2462 H+ + 52.242 Phosphate + 0.749462 Diphosphate